Propanoate metabolism - Apilactobacillus bombintestini
KEGG pathway abom00640
Organism: Apilactobacillus bombintestini (Prokaryotes > Bacteria > Bacilli > Apilactobacillus)
Genes are placed on KEGG's reference pathway by orthology. The organism may not use every step.
Class: Metabolism > Carbohydrate metabolism

Reactions
- Propanoyl phosphate <=> Propanoyl-CoA. Propanoyl-CoA + Orthophosphate <=> Propanoyl phosphate + CoA (R00921, EC 2.3.1.8). Catalysed by phosphate acetyltransferase: pta (D7I45_04885).
- Propanoate <=> Propanoyl phosphate. ATP + Propanoate <=> ADP + Propanoyl phosphate (R01353, EC 2.7.2.1). Catalysed by acetate kinase: D7I45_04265.
- Acetyl-CoA => Malonyl-CoA. ATP + Acetyl-CoA + HCO3- <=> ADP + Orthophosphate + Malonyl-CoA (R00742, EC 6.4.1.2). Catalysed by acetyl-CoA carboxylase, biotin carboxylase subunit: D7I45_01260; acetyl-CoA carboxylase carboxyl transferase subunit alpha: D7I45_01270; acetyl-CoA carboxylase carboxyl transferase subunit beta: D7I45_01265; acetyl-CoA carboxylase biotin carboxyl carrier protein: D7I45_01250.
- 2-Hydroxybutanoic acid <=> 2-Oxobutanoate. 2-Hydroxybutanoic acid + NAD+ <=> 2-Oxobutanoate + NADH + H+ (R01000, EC 1.1.1.27). Catalysed by L-lactate dehydrogenase: D7I45_05420.
